Protein modification > glycosylation > N-linked glycosylation > dolichol-phosphate biosynthesis > dolichol kinase (DOK)
Durio zibethinus, MapMan bin assignment (PLAZA 5.0)

Identifier: 18.1.1.1.4
Parent bin: Protein modification > glycosylation > N-linked glycosylation > dolichol-phosphate biosynthesis

Genes assigned to this bin (2):
- Duzib168G1494
- Duzib170G0082
